Organism: Solanum lycopersicum
Source: MapMan bin assignment (PLAZA 5.0)

Genes assigned to this bin (1):
- LOC101255220 (glutamyl-tRNA(Gln) amidotransferase subunit C, chloroplastic/mitochondrial)

MapMan bin: Protein biosynthesis > aminoacyl-tRNA synthetase activities > glutamyl-tRNA-dependent amidotransferase complex > component GatC
Identifier: 17.2.8.3
Parent bin: Protein biosynthesis > aminoacyl-tRNA synthetase activities > glutamyl-tRNA-dependent amidotransferase complex
